Organism: Massilistercora timonensis Marseille-P3756, genome GCF_900312975.1 (Clostridia); 7 of 16 orthologous groups of one pathway present.

- RpoA, DNA-directed RNA polymerase, alpha subunit/40 kD subunit (COG0202): C9996_RS10030 (WP_106789814.1, 319 aa)
- RpoB, DNA-directed RNA polymerase, beta subunit/140 kD subunit (COG0085): C9996_RS04925 (WP_106789005.1, 1288 aa)
- RpoC, DNA-directed RNA polymerase, beta' subunit/160 kD subunit (COG0086): C9996_RS04920 (WP_106789004.1, 1229 aa)
- RpoD, DNA-directed RNA polymerase, sigma subunit (sigma70/sigma32) (COG0568): C9996_RS02125 (WP_106788563.1, 370 aa), C9996_RS04475 (WP_106788922.1, 225 aa)
- RpoE, DNA-directed RNA polymerase specialized sigma subunit, sigma24 family (COG1595): C9996_RS03715 (WP_106788801.1, 179 aa), C9996_RS03730 (WP_106788804.1, 137 aa), C9996_RS03870 (WP_106788818.1, 631 aa), C9996_RS06710 (WP_106790526.1, 159 aa), C9996_RS06805 (WP_106789313.1, 184 aa), C9996_RS07480 (WP_157949569.1, 178 aa), C9996_RS07555 (WP_157949571.1, 167 aa), C9996_RS07595 (WP_106789433.1, 191 aa), C9996_RS09200 (WP_278309165.1, 113 aa), C9996_RS11625 (WP_106790093.1, 167 aa), C9996_RS13500 (WP_106790610.1, 201 aa)
- RpoZ, DNA-directed RNA polymerase, subunit K/omega (COG1758): C9996_RS01910 (WP_106788521.1, 79 aa)
- FliA, DNA-directed RNA polymerase specialized sigma subunit (COG1191): C9996_RS05315 (WP_002604474.1, 145 aa), C9996_RS13135 (WP_106790363.1, 244 aa)
Not found in this genome: RpoE (COG3343), RpoEps (COG5503), RpoF (COG1460), RpoN (COG1508), RPB5 (COG2012), RPB7 (COG1095), RPB9 (COG1594), RPB11 (COG1761), RPC10 (COG1996)

Pathway or system: RNA polymerase.
